A KEGG organism pathway
Organism: Lynx rufus (bobcat) (Eukaryotes > Animals > Mammals > Carnivora)
Genes are placed on KEGG's reference pathway by orthology. The organism may not use every step.

[Interactions and regulation (reference wiring, genes placed by orthology)]
DRD2/CNR1 activates GNAI3 group (GNAI3, GNAI2, GNAI1, GNAO1).
Calcium cation binds CALM2 group (CALM2, CALML4, CALM3, CALM1, CALML6, 124502502 [CALM], 124502628 [CALM]).
CALM2 group activates ADCY1 group (ADCY1, ADCY2, ADCY3, ADCY4, ADCY5, ADCY6, ADCY7, ADCY8, ADCY9).
ADCY1 group activates 3',5'-Cyclic AMP.
3',5'-Cyclic AMP activates RAPGEF3/RAPGEF4.
RAPGEF3/RAPGEF4 activates RAP1A/RAP1B.
MRAS inhibits RAPGEF5.
RAPGEF5 activates RAP1A/RAP1B.
GDP binds RAP1A/RAP1B.
DOCK4 activates RAP1A/RAP1B.
RAP1GAP activates RAP1A/RAP1B.
RAP1A/RAP1B activates APBB1IP, ARAP3, the complex of SRC + FARP2, the complex of VAV3/VAV2/VAV1 + TIAM1, AFDN, KRIT1, RGS14, RASSF5, PRKD3/PRKD1/PRKD2, BRAF, MAP2K3/MAP2K6, PIK3CD group (PIK3CD, PIK3CB, PIK3CA, PIK3R3, PIK3R1, PIK3R2) and PLCE1.
RAP1A/RAP1B inhibits ID1 and RALGDS/124503890 [RALGDS].
RALGDS/124503890 [RALGDS] activates RALA/RALB and RAC1/RAC2/RAC3.
ID1 inhibits THBS1.
ARAP3 activates RHOA.
RHOA activates ACTB/ACTG1.
APBB1IP activates PFN4 group (PFN4, PFN3, PFN1, PFN2) and VASP/ENAH/EVL.
VASP/ENAH/EVL activates ACTB/ACTG1.
PFN4 group activates ACTB/ACTG1.
The complex of SRC + FARP2 activates CDC42/124519312 [CDC42].
CDC42/124519312 [CDC42] activates ACTB/ACTG1 and the complex of PRKCZ/PRKCI + PARD6B/PARD6A/PARD6G + PARD3.
RASSF5 activates ITGAL group (ITGAL, ITGAM, ITGB2, ITGB1).
RGS14 activates ITGAL group.
KRIT1 activates CTNNB1.
CTNNB1 activates CDH1/124510785 [CDH1].
AFDN activates CTNND1.
AFDN inhibits SIPA1.
SIPA1 activates RAP1A/RAP1B.
CTNND1 activates CDH1/124510785 [CDH1].
The complex of VAV3/VAV2/VAV1 + TIAM1 activates RAC1/RAC2/RAC3.
RAC1/RAC2/RAC3 activates the complex of PRKCZ/PRKCI + PARD6B/PARD6A/PARD6G + PARD3.
PIK3CD group activates AKT3/AKT2/AKT1.
MAP2K3/MAP2K6 activates MAPK12 group (MAPK12, MAPK11, MAPK14, MAPK13).
BRAF activates MAP2K1/MAP2K2.
MAP2K1/MAP2K2 activates MAPK3/MAPK1 by phosphorylation.
PRKD3/PRKD1/PRKD2 activates ITGAL group.
F2R group (F2R, F2RL3, P2RY1, LPAR1, LPAR2, LPAR3, LPAR4, LPAR5, ADORA2A, ADORA2B) activates GNAS/124503255 [GNAS] and 124528694 [GNAQ].
124528694 [GNAQ] activates PLCB4 group (PLCB4, PLCB1, PLCB3, PLCB2).
PLCB4 group activates Diacylglycerol and Calcium cation.
Calcium cation activates RASGRP2.
RASGRP2 activates RAP1A/RAP1B.
Diacylglycerol activates RASGRP3.
RASGRP3 activates RAP1A/RAP1B.
GNAS/124503255 [GNAS] activates ADCY1 group.
SIPA1L1 activates RAP1A/RAP1B.
SIPA1L2 activates RAP1A/RAP1B.
EGF group (EGF, FGF1, FGF2, FGF6, FGF4, FGF3, FGF8, FGF10, FGF7, FGF16, FGF18, FGF9, FGF5, FGF20, FGF17, FGF22, FGF19, FGF21, FGF23, NGF, INS, IGF1, PDGFA, PDGFB, PDGFD, PDGFC, CSF1, KITLG, VEGFA, VEGFB, PGF, VEGFD, VEGFC, HGF, ANGPT1, ANGPT2, ANGPT4, EFNA5, EFNA3, EFNA4, EFNA1) activates EGFR group (EGFR, FGFR1, FGFR2, FGFR3, FGFR4, NGFR, INSR, IGF1R, PDGFRA, PDGFRB, CSF1R, KIT, FLT1, FLT4, KDR, MET, TEK, EPHA2).
EGFR group activates PLCB4 group and CRK/CRKL.
CRK/CRKL activates RAPGEF1.
RAPGEF1 activates RAP1A/RAP1B.
CDH1/124510785 [CDH1] activates RAPGEF1.
BCAR1 activates CRK/CRKL.
CTNNB1 activates MAGI1/MAGI2/MAGI3.
MAGI1/MAGI2/MAGI3 activates RAPGEF2/RAPGEF6.
RAPGEF2/RAPGEF6 activates RAP1A/RAP1B.
LAT activates the complex of LCP2 + FYB1 + SKAP1.
PLCG1 activates Diacylglycerol and Calcium cation.
Diacylglycerol activates PRKCA/PRKCB/PRKCG.
PRKCA/PRKCB/PRKCG activates PRKD3/PRKD1/PRKD2.
PRKD3/PRKD1/PRKD2 activates RAP1A/RAP1B.
The complex of LCP2 + SKAP1 activates RAP1A/RAP1B.
GTP binds RAP1A/RAP1B.
HRAS group (HRAS, KRAS, NRAS, RRAS) activates BRAF, RAF1 and PLCE1.
HRAS group binds GTP.
RAF1 activates MAP2K1/MAP2K2.

[Genes]
PIK3CD (124514827): phosphatidylinositol-4,5-bisphosphate 3-kinase catalytic subunit alpha/beta/delta [K00922; EC 2.7.1.153]
PIK3CB (124525968): phosphatidylinositol-4,5-bisphosphate 3-kinase catalytic subunit alpha/beta/delta [K00922; EC 2.7.1.153]
PIK3CA (124527077): phosphatidylinositol-4,5-bisphosphate 3-kinase catalytic subunit alpha/beta/delta [K00922; EC 2.7.1.153]
PLCG1 (124503060): phosphatidylinositol phospholipase C, gamma-1 [K01116; EC 3.1.4.11]
CTNNB1 (124526000): catenin beta 1 [K02105]
124502502: calmodulin-like protein 3 [K02183]
124502628: calmodulin-like [K02183]
CALM2 (124503379): calmodulin-1 [K02183]
CALML4 (124508455): LOW QUALITY PROTEIN: calmodulin-like protein 4 [K02183]
CALM3 (124510996): calmodulin-1 [K02183]
CALM1 (124512578): calmodulin-1 [K02183]
CALML6 (124514424): LOW QUALITY PROTEIN: calmodulin-like protein 6 [K02183]
NGF (124516475): nerve growth factor, beta [K02582]
NGFR (124512810): tumor necrosis factor receptor superfamily member 16 [K02583]
PIK3R3 (124514527): phosphoinositide-3-kinase regulatory subunit alpha/beta/delta [K02649]
PIK3R1 (124517840): phosphoinositide-3-kinase regulatory subunit alpha/beta/delta [K02649]
PIK3R2 (124523730): phosphoinositide-3-kinase regulatory subunit alpha/beta/delta [K02649]
PRKCA (124513500): protein kinase C alpha type isoform X1 [K02677; EC 2.7.11.13]
HRAS (124527565): GTPase HRas [K02833]
F2R (124518259): coagulation factor II (thrombin) receptor [K03914]
DRD2 (124505712): dopamine receptor D2 [K04145]
F2RL3 (124523882): coagulation factor II (thrombin) receptor-like 3 [K04236]
PARD3 (124501833): partitioning defective 3 homolog [K04237]
ADORA2A (124518251): adenosine receptor A2a [K04266]
ADORA2B (124519629): adenosine receptor A2b [K04267]
P2RY1 (124526653): P2Y purinoceptor 1 [K04270]
LPAR4 (124509171): lysophosphatidic acid receptor 4 [K04275]
CNR1 (124529380): cannabinoid receptor 1 [K04277]
LPAR1 (124502841): lysophosphatidic acid receptor 1 [K04289]
LPAR2 (124524552): lysophosphatidic acid receptor 2 [K04291]
LPAR3 (124514634): lysophosphatidic acid receptor 3 [K04294]
RAPGEF4 (124515318): Rap guanine nucleotide exchange factor 4 [K04351]
RAP1A (124516472): Ras-related protein Rap-1A [K04353]
EGF (124520329): epidermal growth factor [K04357]
FGF6 (124501069): fibroblast growth factor [K04358]
FGF4 (124504714): fibroblast growth factor [K04358]
FGF3 (124506118): fibroblast growth factor [K04358]
FGF8 (124506722): fibroblast growth factor [K04358]
FGF10 (124507410): fibroblast growth factor [K04358]
FGF7 (124508605): fibroblast growth factor [K04358]
FGF16 (124509155): fibroblast growth factor [K04358]
FGF18 (124510046): fibroblast growth factor [K04358]
FGF9 (124510963): fibroblast growth factor [K04358]
FGF5 (124519959): fibroblast growth factor [K04358]
FGF20 (124520853): fibroblast growth factor [K04358]
FGF17 (124520903): fibroblast growth factor [K04358]
FGF22 (124527665): fibroblast growth factor [K04358]
PDGFA (124519341): platelet-derived growth factor subunit A [K04359]
EGFR (124523868): epidermal growth factor receptor isoform X1 [K04361; EC 2.7.10.1]
FGFR1 (124520453): LOW QUALITY PROTEIN: fibroblast growth factor receptor 1-like [K04362; EC 2.7.10.1]
PDGFRA (124520247): platelet-derived growth factor receptor alpha isoform X1 [K04363; EC 2.7.10.1]
BRAF (124524722): serine/threonine-protein kinase B-raf isoform X1 [K04365; EC 2.7.11.1]
RAF1 (124523760): RAF proto-oncogene serine/threonine-protein kinase isoform X1 [K04366; EC 2.7.11.1]
MAP2K1 (124508471): dual specificity mitogen-activated protein kinase kinase 1 [K04368; EC 2.7.12.2]
MAP2K2 (124524782): dual specificity mitogen-activated protein kinase kinase 2 isoform X1 [K04369; EC 2.7.12.2]
MAPK3 (124517731): mitogen-activated protein kinase 3 isoform X1 [K04371; EC 2.7.11.24]
MAPK1 (124519861): mitogen-activated protein kinase 1 [K04371; EC 2.7.11.24]
RAC1 (124519305): Ras-related C3 botulinum toxin substrate 1 [K04392]
CDC42 (124514573): cell division control protein 42 homolog [K04393]
124519312: cell division control protein 42 homolog [K04393]
MAP2K3 (124519494): dual specificity mitogen-activated protein kinase kinase 3 isoform X1 [K04432; EC 2.7.12.2]
MAP2K6 (124513476): dual specificity mitogen-activated protein kinase kinase 6 [K04433; EC 2.7.12.2]
CRK (124512970): C-crk adapter molecule crk [K04438]
CRKL (124519825): C-crk adapter molecule crk [K04438]
MAPK12 (124501588): mitogen-activated protein kinase 12 [K04441; EC 2.7.11.24]
MAPK11 (124502315): mitogen-activated protein kinase 11 isoform X1 [K04441; EC 2.7.11.24]
MAPK14 (124528014): mitogen-activated protein kinase 14 isoform X1 [K04441; EC 2.7.11.24]
MAPK13 (124528088): mitogen-activated protein kinase 13 isoform X1 [K04441; EC 2.7.11.24]
AKT3 (124510270): RAC-gamma serine/threonine-protein kinase isoform X1 [K04456; EC 2.7.11.1]
AKT2 (124511119): RAC-beta serine/threonine-protein kinase [K04456; EC 2.7.11.1]
AKT1 (124512474): RAC-alpha serine/threonine-protein kinase [K04456; EC 2.7.11.1]
RHOA (124523904): Ras homolog gene family, member A [K04513]
INS (124527868): insulin [K04526]
INSR (124523268): insulin receptor [K04527; EC 2.7.10.1]
GNAO1 (124511323): guanine nucleotide-binding protein G(o) subunit alpha-like [K04534]
GNAI3 (124514443): guanine nucleotide-binding protein G(i) subunit alpha [K04630]
GNAI2 (124523010): guanine nucleotide-binding protein G(i) subunit alpha [K04630]
GNAI1 (124524167): guanine nucleotide-binding protein G(i) subunit alpha [K04630]
GNAS (124503012): guanine nucleotide-binding protein G(s) subunit alpha [K04632]
124503255: guanine nucleotide-binding protein G(s) subunit alpha [K04632]
124528694: guanine nucleotide-binding protein G(q) subunit alpha [K04634]
ID1 (124502927): DNA-binding protein inhibitor ID1 [K04680]
IGF1R (124517265): insulin-like growth factor 1 receptor isoform X1 [K05087; EC 2.7.10.1]
PDGFRB (124507266): platelet-derived growth factor receptor beta isoform X1 [K05089; EC 2.7.10.1]
CSF1R (124521466): macrophage colony-stimulating factor 1 receptor [K05090; EC 2.7.10.1]
KIT (124520981): mast/stem cell growth factor receptor Kit [K05091; EC 2.7.10.1]
FGFR2 (124506756): LOW QUALITY PROTEIN: fibroblast growth factor receptor 2-like [K05093; EC 2.7.10.1]
FGFR3 (124522669): fibroblast growth factor receptor 3 isoform X1 [K05094; EC 2.7.10.1]
FGFR4 (124520052): fibroblast growth factor receptor 4 isoform X1 [K05095; EC 2.7.10.1]
FLT1 (124507050): vascular endothelial growth factor receptor 1 [K05096; EC 2.7.10.1]
FLT4 (124509327): vascular endothelial growth factor receptor 3 [K05097; EC 2.7.10.1]
KDR (124520498): vascular endothelial growth factor receptor 2 isoform X1 [K05098; EC 2.7.10.1]
MET (124524670): hepatocyte growth factor receptor [K05099; EC 2.7.10.1]
EPHA2 (124516323): ephrin type-A receptor 2 [K05103; EC 2.7.10.1]
TEK (124501143): angiopoietin-1 receptor [K05121; EC 2.7.10.1]
GRIN1 (124522398): glutamate receptor ionotropic, NMDA 1 [K05208]
GRIN2A (124517962): glutamate receptor ionotropic, NMDA 2A [K05209]
GRIN2B (124502547): glutamate receptor ionotropic, NMDA 2B [K05210]
VEGFA (124529172): vascular endothelial growth factor A [K05448]
VEGFD (124509365): vascular endothelial growth factor C/D [K05449]
VEGFC (124520334): vascular endothelial growth factor C/D [K05449]
PDGFD (124504901): platelet derived growth factor C/D [K05450]
PDGFC (124520961): platelet derived growth factor C/D [K05450]
CSF1 (124515520): macrophage colony-stimulating factor 1 [K05453]
IGF1 (124502456): insulin-like growth factor 1 [K05459]
HGF (124523080): hepatocyte growth factor [K05460]
KITLG (124502685): KIT ligand [K05461]
EFNA5 (124506715): ephrin-A [K05462]
EFNA3 (124521669): ephrin-A [K05462]
EFNA4 (124521678): ephrin-A [K05462]
EFNA1 (124521778): ephrin-A [K05462]
ANGPT1 (124519008): angiopoietin 1 [K05465]
ANGPT2 (124519967): angiopoietin 2 [K05466]
ANGPT4 (124504315): angiopoietin 4 [K05467]
MAGI2 (124524079): atrophin-1 interacting protein 1 [K05629]
MAGI1 (124524213): atrophin-1 interacting protein 3 (BAI1-associated protein 1) [K05631]
CDH1 (124510761): cadherin-1 [K05689]
124510785: LOW QUALITY PROTEIN: cadherin-1-like [K05689]
CTNND1 (124505100): catenin (cadherin-associated protein), delta 1 [K05690]
ACTB (124519153): actin, cytoplasmic 1 [K05692]
ACTG1 (124522513): actin, cytoplasmic 2 [K05692]
AFDN (124522007): afadin [K05702]
SRC (124504000): proto-oncogene tyrosine-protein kinase Src [K05704; EC 2.7.10.2]
ITGAL (124517784): integrin alpha L [K05718]
ITGB1 (124501220): integrin beta 1 [K05719]
BCAR1 (124511865): breast cancer anti-estrogen resistance 1 [K05726]
VAV3 (124516558): guanine nucleotide exchange factor VAV [K05730]
VAV2 (124522388): guanine nucleotide exchange factor VAV [K05730]
VAV1 (124524673): guanine nucleotide exchange factor VAV [K05730]
TIAM1 (124526864): rho guanine nucleotide exchange factor TIAM1 isoform X1 [K05731]
ENAH (124510307): LOW QUALITY PROTEIN: protein enabled homolog [K05746]
PFN4 (124503245): profilin-4 [K05759]
PFN3 (124506740): profilin-3 [K05759]
PFN1 (124519718): profilin-1 [K05759]
PFN2 (124526963): profilin-2 isoform X1 [K05759]
PLCB4 (124503791): phosphatidylinositol phospholipase C, beta [K05858; EC 3.1.4.11]
PLCB1 (124503878): phosphatidylinositol phospholipase C, beta [K05858; EC 3.1.4.11]
PLCB3 (124505119): phosphatidylinositol phospholipase C, beta [K05858; EC 3.1.4.11]
PLCB2 (124508712): phosphatidylinositol phospholipase C, beta [K05858; EC 3.1.4.11]
PLCE1 (124506204): phosphatidylinositol phospholipase C, epsilon [K05860; EC 3.1.4.11]
PRKCI (124526920): protein kinase C iota type [K06069; EC 2.7.11.13]
PRKD3 (124503407): serine/threonine-protein kinase D3 [K06070; EC 2.7.11.13]
PRKD1 (124508211): serine/threonine-protein kinase D1 isoform X1 [K06070; EC 2.7.11.13]
PRKD2 (124510993): serine/threonine-protein kinase D2 isoform X1 [K06070; EC 2.7.11.13]
FARP2 (124516234): FERM, RhoGEF and pleckstrin domain protein 2 [K06082]
PARD6B (124504012): partitioning defective 6 homolog beta [K06093]
PARD6A (124511405): partitioning defective 6 homolog alpha [K06093]
PARD6G (124517013): partitioning defective 6 homolog gamma-like isoform X1 [K06093]
MAGI3 (124514270): membrane-associated guanylate kinase-related [K06112]
VASP (124511018): vasodilator-stimulated phosphoprotein isoform X1 [K06274]
RAPGEF1 (124525635): Rap guanine nucleotide exchange factor 1 [K06277]
ITGAM (124517946): integrin alpha M [K06461]
ITGB2 (124526693): integrin beta 2 [K06464]
ITGA2B (124522131): integrin alpha-IIb-like [K06476]
ITGB3 (124513557): integrin beta-3 [K06493]
LCP2 (124520373): lymphocyte cytosolic protein 2 [K07361]
LAT (124517716): linker for activation of T cells family member 1 [K07362]
KRAS (124502703): GTPase KRas [K07827]
NRAS (124516245): GTPase NRas [K07828]
RRAS (124510904): Ras-related protein R-Ras [K07829]
MRAS (124526277): Ras-related protein M-Ras [K07831]
RALA (124523651): ras-related protein Ral-A [K07834]
RALB (124514605): ras-related protein Ral-B [K07835]
RAP1B (124502483): Ras-related protein Rap-1B [K07836]
RAC2 (124501030): Ras-related C3 botulinum toxin substrate 2 [K07860]
RAC3 (124522479): Ras-related C3 botulinum toxin substrate 3 [K07861]
SIPA1 (124504950): signal-induced proliferation-associated gene 1 [K08013]
RAPGEF3 (124502372): Rap guanine nucleotide exchange factor 3 [K08014]
RASSF5 (124509963): Ras association domain-containing protein 5 [K08015]
RAPGEF2 (124520008): Rap guanine nucleotide exchange factor 2 [K08018]
RAPGEF5 (124524853): Rap guanine nucleotide exchange factor 5 [K08019]
RAPGEF6 (124515394): Rap guanine nucleotide exchange factor 6 [K08020]
ADCY1 (124524637): adenylate cyclase 1 [K08041; EC 4.6.1.1]
ADCY2 (124508049): adenylate cyclase 2 [K08042; EC 4.6.1.1]
ADCY3 (124503617): adenylate cyclase 3 [K08043; EC 4.6.1.1]
ADCY4 (124508863): adenylate cyclase 4 [K08044; EC 4.6.1.1]
ADCY5 (124526579): adenylate cyclase 5 [K08045; EC 4.6.1.1]
ADCY6 (124501854): adenylate cyclase 6 [K08046; EC 4.6.1.1]
ADCY7 (124511307): adenylate cyclase 7 [K08047; EC 4.6.1.1]
ADCY8 (124507481): adenylate cyclase 8 [K08048; EC 4.6.1.1]
ADCY9 (124517827): adenylate cyclase 9 [K08049; EC 4.6.1.1]
LPAR5 (124501374): lysophosphatidic acid receptor 5-like [K08390]
124503890: ral guanine nucleotide dissociation stimulator-like [K08732]
RALGDS (124525632): ral guanine nucleotide dissociation stimulator isoform X1 [K08732]
RASGRP2 (124504875): RAS guanyl-releasing protein 2 isoform X1 [K12361]
RASGRP3 (124503577): ras guanyl-releasing protein 3 isoform X1 [K12362]
ARAP3 (124516904): Arf-GAP with Rho-GAP domain, ANK repeat and PH domain-containing protein 3 [K12490]
THBS1 (124508718): thrombospondin 1 [K16857]
VEGFB (124505127): vascular endothelial growth factor B [K16858]
PGF (124512131): placenta growth factor [K16859]
PDGFB (124502365): platelet-derived growth factor subunit B [K17386]
DOCK4 (124524177): dedicator of cytokinesis protein 4 [K17697]
FYB1 (124522045): FYN binding protein [K17698]
SKAP1 (124513274): src kinase associated phosphoprotein 1 [K17699]
RAP1GAP (124514399): RAP1 GTPase activating protein 1 [K17700]
SIPA1L1 (124512063): signal-induced proliferation-associated 1 like protein 1 [K17701]
SIPA1L2 (124518704): signal-induced proliferation-associated 1 like protein 2 [K17702]
SIPA1L3 (124511171): signal-induced proliferation-associated 1 like protein 3 [K17703]
APBB1IP (124501790): amyloid beta A4 precursor protein-binding family B member 1-interacting protein [K17704]
KRIT1 (124524057): Krev interaction trapped protein 1 [K17705]
RGS14 (124520009): regulator of G-protein signaling 14 [K17706]
FGF1 (124517067): fibroblast growth factor 1 [K18496]
FGF2 (124521134): fibroblast growth factor 2 [K18497]
PRKCZ (124516243): protein kinase C zeta type [K18952; EC 2.7.11.13]
PRKCB (124517730): protein kinase C beta type isoform X1 [K19662; EC 2.7.11.13]
PRKCG (124527789): protein kinase C gamma type [K19663; EC 2.7.11.13]
FGF23 (124501214): fibroblast growth factor 23 [K22428]
FGF21 (124511571): fibroblast growth factor 21 [K22429]
FGF19 (124506117): fibroblast growth factor 19 [K22603]
EVL (124512527): Ena/VASP-like protein [K23487]

This pathway is Rap1 signaling pathway - Lynx rufus (bobcat).
KEGG pathway lruf04015
Class: Environmental Information Processing > Signal transduction
